Organism: Pedobacter suwonensis. Proteins placed by automatic annotation (unreviewed entries).

Sub-pathway: pyridoxine 5'-phosphate from D-erythrose 4-phosphate
Step 3 of 5: phosphoserine transaminase (EC 2.6.1.52). Genes: serC (SAMN04488511_101364, A0A1I0SI45), serC (SAMN04488511_105143, A0A1I0T1S7)
  4-(phosphooxy)-L-threonine + 2-oxoglutarate = (R)-3-hydroxy-2-oxo-4-phosphooxybutanoate + L-glutamate [RHEA:16573]
  O-phospho-L-serine + 2-oxoglutarate = 3-phosphooxypyruvate + L-glutamate [RHEA:14329]
Step 5 of 5: pyridoxine 5'-phosphate synthase (EC 2.6.99.2). Genes: pdxJ (SAMN04488511_11764, A0A1I0TZZ9)
  3-amino-2-oxopropyl phosphate + 1-deoxy-D-xylulose 5-phosphate = pyridoxine 5'-phosphate + phosphate + 2 H2O + H(+) [RHEA:15265]

Pathway: pyridoxine 5'-phosphate biosynthesis (cofactor biosynthesis) in Pedobacter suwonensis.
